Pathway: Glycolysis / Gluconeogenesis - Kyrpidia tusciae
KEGG pathway bts00010
Organism: Kyrpidia tusciae (Prokaryotes > Bacteria > Bacilli > Kyrpidia)
Derived from the reference map by orthology, which does not show that the pathway is active here.
Class: Metabolism > Carbohydrate metabolism

[Glycolysis (Embden-Meyerhof pathway), glucose => pyruvate (module M00001, complete in this genome)]
1. alpha-D-Glucose => alpha-D-Glucose 6-phosphate. ATP + alpha-D-Glucose <=> ADP + alpha-D-Glucose 6-phosphate (R01786, EC 2.7.1.2). Catalysed by glucokinase: Btus_2420.
2. alpha-D-Glucose 6-phosphate <=> D-Fructose 6-phosphate (R13199, EC 5.3.1.9). Catalysed by glucose-6-phosphate isomerase: Btus_1909.
3. D-Fructose 6-phosphate => D-Fructose 1,6-bisphosphate. ATP + D-Fructose 6-phosphate <=> ADP + D-Fructose 1,6-bisphosphate (R00756, EC 2.7.1.11). Catalysed by 6-phosphofructokinase 1: Btus_2431.
4. D-Fructose 1,6-bisphosphate <=> Glycerone phosphate + D-Glyceraldehyde 3-phosphate (R01068, EC 4.1.2.13). Catalysed by fructose-bisphosphate aldolase, class II: Btus_3269, Btus_2867.
5. Glycerone phosphate <=> D-Glyceraldehyde 3-phosphate. D-Glyceraldehyde 3-phosphate <=> Glycerone phosphate (R01015, EC 5.3.1.1). Catalysed by triosephosphate isomerase (TIM): Btus_2141.
6. D-Glyceraldehyde 3-phosphate <=> 3-Phospho-D-glyceroyl phosphate. D-Glyceraldehyde 3-phosphate + Orthophosphate + NAD+ <=> 3-Phospho-D-glyceroyl phosphate + NADH + H+ (R01061, EC 1.2.1.12, 1.2.1.59). Catalysed by glyceraldehyde 3-phosphate dehydrogenase (phosphorylating): Btus_2143, Btus_2869; glyceraldehyde-3-phosphate dehydrogenase (NAD(P)+) (phosphorylating): Btus_1896. Alternatively: D-Glyceraldehyde 3-phosphate + Orthophosphate + NADP+ <=> 3-Phospho-D-glyceroyl phosphate + NADPH + H+ (R01063, EC 1.2.1.59). Catalysed by glyceraldehyde-3-phosphate dehydrogenase (NAD(P)+) (phosphorylating): Btus_1896.
7. 3-Phospho-D-glyceroyl phosphate <=> 3-Phospho-D-glycerate. ATP + 3-Phospho-D-glycerate <=> ADP + 3-Phospho-D-glyceroyl phosphate (R01512, EC 2.7.2.3). Catalysed by phosphoglycerate kinase: Btus_2865.
8. 3-Phospho-D-glycerate <=> 2-Phospho-D-glycerate. 2-Phospho-D-glycerate <=> 3-Phospho-D-glycerate (R01518, EC 5.4.2.11, 5.4.2.12). Catalysed by 2,3-bisphosphoglycerate-independent phosphoglycerate mutase: Btus_2140; 2,3-bisphosphoglycerate-dependent phosphoglycerate mutase: Btus_0713.
9. 2-Phospho-D-glycerate <=> Phosphoenolpyruvate. 2-Phospho-D-glycerate <=> Phosphoenolpyruvate + H2O (R00658, EC 4.2.1.11). Catalysed by enolase 1/2/3: Btus_2139.
10. Phosphoenolpyruvate => Pyruvate. ATP + Pyruvate <=> ADP + Phosphoenolpyruvate (R00200, EC 2.7.1.40). Catalysed by pyruvate kinase: Btus_2430.

[Gluconeogenesis, oxaloacetate => fructose-6P (module M00003, complete in this genome)]
1. Oxaloacetate => Phosphoenolpyruvate. ATP + Oxaloacetate <=> ADP + Phosphoenolpyruvate + CO2 (R00341, EC 4.1.1.49). Catalysed by phosphoenolpyruvate carboxykinase (ATP): Btus_2447.
2. Phosphoenolpyruvate <=> 2-Phospho-D-glycerate. Reaction R00658 (Btus_2139), as in step 9 of module M00001.
3. 2-Phospho-D-glycerate <=> 3-Phospho-D-glycerate. Reaction R01518 (Btus_2140, Btus_0713), as in step 8 of module M00001.
4. 3-Phospho-D-glycerate <=> 3-Phospho-D-glyceroyl phosphate. Reaction R01512 (Btus_2865), as in step 7 of module M00001.
5. 3-Phospho-D-glyceroyl phosphate <=> D-Glyceraldehyde 3-phosphate. Reaction R01061 (Btus_2143, Btus_2869, Btus_1896), as in step 6 of module M00001. Alternatively: Reaction R01063 (Btus_1896), as in step 6 of module M00001.
6. D-Glyceraldehyde 3-phosphate <=> Glycerone phosphate. Reaction R01015 (Btus_2141), as in step 5 of module M00001.
7. Glycerone phosphate + D-Glyceraldehyde 3-phosphate <=> D-Fructose 1,6-bisphosphate. Reaction R01068 (Btus_3269, Btus_2867), as in step 4 of module M00001.
8. D-Fructose 1,6-bisphosphate => D-Fructose 6-phosphate. D-Fructose 1,6-bisphosphate + H2O <=> D-Fructose 6-phosphate + Orthophosphate (R00762, EC 3.1.3.11). Catalysed by fructose-1,6-bisphosphatase II: Btus_3263, Btus_2870.

[Pyruvate oxidation, pyruvate => acetyl-CoA (module M00307, complete in this genome)]
1. Pyruvate + Thiamin diphosphate => 2-(alpha-Hydroxyethyl)thiamine diphosphate. Pyruvate + Thiamin diphosphate <=> 2-(alpha-Hydroxyethyl)thiamine diphosphate + CO2 (R00014, EC 1.2.4.1). Catalysed by pyruvate dehydrogenase E1 component subunit alpha: Btus_0615, Btus_0310, Btus_1583; pyruvate dehydrogenase E1 component subunit beta: Btus_0311, Btus_1584, Btus_0616.
2. 2-(alpha-Hydroxyethyl)thiamine diphosphate + Enzyme N6-(lipoyl)lysine <=> [Dihydrolipoyllysine-residue acetyltransferase] S-acetyldihydrolipoyllysine + Thiamin diphosphate (R03270, EC 1.2.4.1). Catalysed by pyruvate dehydrogenase E1 component subunit alpha: Btus_0615, Btus_0310, Btus_1583; pyruvate dehydrogenase E1 component subunit beta: Btus_0311, Btus_1584, Btus_0616.
3. [Dihydrolipoyllysine-residue acetyltransferase] S-acetyldihydrolipoyllysine <=> Acetyl-CoA + Enzyme N6-(dihydrolipoyl)lysine. Acetyl-CoA + Enzyme N6-(dihydrolipoyl)lysine <=> CoA + [Dihydrolipoyllysine-residue acetyltransferase] S-acetyldihydrolipoyllysine (R02569, EC 2.3.1.12). Catalysed by pyruvate dehydrogenase E2 component (dihydrolipoyllysine-residue acetyltransferase): Btus_2387, Btus_0617, Btus_0312.
* Alternative to steps 1-3: Pyruvate => Acetyl-CoA. Pyruvate + CoA + NAD+ <=> Acetyl-CoA + CO2 + NADH + H+ (R00209, EC 1.2.1.104). Catalysed by pyruvate dehydrogenase E1 component subunit alpha: Btus_0615, Btus_0310, Btus_1583; pyruvate dehydrogenase E1 component subunit beta: Btus_0311, Btus_1584, Btus_0616; dihydrolipoyl dehydrogenase: Btus_0313; pyruvate dehydrogenase E2 component (dihydrolipoyllysine-residue acetyltransferase): Btus_2387, Btus_0617, Btus_0312. Alternatively: 2 Reduced ferredoxin + Acetyl-CoA + CO2 + 2 H+ <=> 2 Oxidized ferredoxin + Pyruvate + CoA (R01196, EC 1.2.7.11). Catalysed by 2-oxoglutarate/2-oxoacid ferredoxin oxidoreductase subunit alpha: Btus_0492; 2-oxoglutarate/2-oxoacid ferredoxin oxidoreductase subunit beta: Btus_0491.
4. Enzyme N6-(dihydrolipoyl)lysine <=> Enzyme N6-(lipoyl)lysine. Enzyme N6-(dihydrolipoyl)lysine + NAD+ <=> Enzyme N6-(lipoyl)lysine + NADH + H+ (R07618, EC 1.8.1.4). Catalysed by dihydrolipoyl dehydrogenase: Btus_0313.

[Further reactions]
* beta-D-Glucose => beta-D-Glucose 6-phosphate. ATP + beta-D-Glucose <=> ADP + beta-D-Glucose 6-phosphate (R01600, EC 2.7.1.2). Catalysed by glucokinase: Btus_2420.
* alpha-D-Glucose 6-phosphate <=> beta-D-Glucose 6-phosphate (R02739, EC 5.3.1.9). Catalysed by glucose-6-phosphate isomerase: Btus_1909.
* alpha-D-Glucose 6-phosphate <=> beta-D-Fructose 6-phosphate (R02740, EC 5.3.1.9). Catalysed by glucose-6-phosphate isomerase: Btus_1909.
* Pyruvate <=> Phosphoenolpyruvate. ATP + Pyruvate + Orthophosphate <=> AMP + Phosphoenolpyruvate + Diphosphate (R00206, EC 2.7.9.1). Catalysed by pyruvate, orthophosphate dikinase: Btus_0781.
* Acetyl-CoA => Acetate. ATP + Acetate + CoA <=> ADP + Acetyl-CoA + Orthophosphate (R00229, EC 6.2.1.13). Catalysed by acetate---CoA ligase (ADP-forming): Btus_1136.
* Acetate => Acetyl-CoA. ATP + Acetate + CoA <=> AMP + Diphosphate + Acetyl-CoA (R00235, EC 6.2.1.1). Catalysed by acetyl-CoA synthetase: Btus_1763, Btus_0598, Btus_0786, Btus_0631, Btus_2082.
* Acetaldehyde <=> Acetate. Acetaldehyde + NAD+ + H2O <=> Acetate + NADH + H+ (R00710, EC 1.2.1.3). Catalysed by aldehyde dehydrogenase (NAD+): Btus_1241, Btus_1063, Btus_2341, Btus_1290.
* Acetaldehyde <=> Acetate. Acetaldehyde + NADP+ + H2O <=> Acetate + NADPH + H+ (R00711, EC 1.2.1.-). Catalysed by aldehyde dehydrogenase: Btus_0847, Btus_1556.
* Ethanol <=> Acetaldehyde. Ethanol + NAD+ <=> Acetaldehyde + NADH + H+ (R00754, EC 1.1.1.1). Catalysed by alcohol dehydrogenase, propanol-preferring: Btus_2038, Btus_1549.
* D-Glucose 1-phosphate <=> alpha-D-Glucose 6-phosphate (R00959, EC 5.4.2.2). Catalysed by phosphoglucomutase: Btus_1356.

[Modules complete in this genome]
* Glycolysis, core module involving three-carbon compounds (M00002)
* Gluconeogenesis, oxaloacetate => fructose-6P (M00003)
* Glycolysis (Embden-Meyerhof pathway), glucose => pyruvate (M00001)
* Pyruvate oxidation, pyruvate => acetyl-CoA (M00307)
